# Malaria - Chlorocebus sabaeus (green monkey)
KEGG pathway csab05144
Organism: Chlorocebus sabaeus (green monkey) (Eukaryotes > Animals > Mammals > Primates)
Projected from a reference pathway through KEGG orthologs, so not all of it need apply to this organism.
Class: Human Diseases > Infectious disease: parasitic

Plasmodium protozoa are parasites that account for malaria infection. Sporozoite forms of the parasite are injected by mosquito bites under the skin and are carried to the liver where they develop into the merozoite form. Sporozoite invasion of hepatocytes is mediated by parasite surface protein like CSP. Subsequent infection into red blood cells (RBCs) by merozoites causes malaria disease via aberrant cytokine production and sequestration of parasite-infected red blood cells (pRBCs) to host endothelium. Microvasculature sequestration in the brain brings about cerebral malaria that can results in death or persisting neurological impairment. PfEMP1 has been suggested as the key adhesive molecule of pRBCs.

Interactions and regulation (reference wiring, genes placed by orthology)
* Key: -> activation, -| inhibition, => induced expression, =| repressed expression, --- binding, -+- dissociation, ..> indirect effect, -/- lost interaction, ... state change.
* 103227720 [TLR9] -> MYD88
* TLR2/TLR4 -> MYD88
* HGF -> MET
* ITGAL/ITGB2 --- ICAM1
* CD40LG --- CD40

Genes
* CD40 (103245053): CD40 molecule [K03160]
* CD40LG (103232640): CD40 ligand [K03161]
* CR1L (103230172): complement C3b/C4b receptor 1 like [K04011]
* CR1 (103231020): complement C3b/C4b receptor 1 (Knops blood group) [K04011]
* IL1B (103241278): interleukin 1 beta [K04519]
* LRP1 (103238555): LDL receptor related protein 1 [K04550]
* THBS4 (103223769): thrombospondin 4 [K04659]
* THBS3 (103223887): thrombospondin 3 [K04659]
* COMP (103234192): cartilage oligomeric matrix protein [K04659]
* THBS2 (103240966): thrombospondin 2 [K04659]
* IFNG (103238673): interferon gamma [K04687]
* MYD88 (103221064): myeloid differentiation primary response 88 [K04729]
* MET (103226771): MET proto-oncogene, receptor tyrosine kinase [K05099; EC 2.7.10.1]
* IL6 (103226390): interleukin 6 [K05405]
* IL12A (103241402): interleukin 12A [K05406]
* CSF3 (103243524): colony stimulating factor 3 [K05423]
* IL10 (103230190): interleukin 10 [K05443]
* HGF (103226643): hepatocyte growth factor [K05460]
* IL18 (103248464): interleukin 18 [K05482]
* ITGAL (103231906): integrin subunit alpha L [K05718]
* SDC1 (103220724): syndecan 1 [K06257]
* CD36 (103226648): CD36 molecule [K06259]
* ITGB2 (103220048): integrin subunit beta 2 [K06464]
* PECAM1 (103243199): platelet and endothelial cell adhesion molecule 1 [K06471]
* ICAM1 (103233893): intercellular adhesion molecule 1 [K06490]
* SELE (103230616): selectin E [K06494]
* SELP (103230618): selectin P [K06496]
* CD81 (103240440): CD81 molecule [K06508]
* VCAM1 (103224362): vascular cell adhesion molecule 1 [K06527]
* KLRB1 (103218555): killer cell lectin like receptor B1 [K06543]
* ACKR1 (103223763): atypical chemokine receptor 1 (Duffy blood group) [K06574]
* GYPA (103236316): glycophorin A (MNS blood group) [K06575]
* GYPC (103216888): glycophorin C [K06576]
* KLRK1 (103218581): killer cell lectin like receptor K1 [K06728]
* CXCL8 (103235786): C-X-C motif chemokine ligand 8 [K10030]
* TLR2 (103236415): toll-like receptor 2 [K10159]
* TLR4 (103218937): toll like receptor 4 [K10160]
* 103227720: toll-like receptor 9 [K10161]
* 103227080: uncharacterized LOC103227080 [K10785]
* 103227095: uncharacterized LOC103227095 [K10785]
* TGFB1 (103234729): transforming growth factor beta 1 [K13375]
* TGFB2 (103230082): transforming growth factor beta 2 [K13376]
* TGFB3 (103229367): transforming growth factor beta 3 [K13377]
* HBA (103225291): hemoglobin subunit alpha [K13822]
* 103231670: hemoglobin subunit alpha-like [K13822]
* HBB (103247901): hemoglobin subunit beta [K13823]
* 103242710: C-C motif chemokine 2 [K14624]
* SDC2 (103237172): syndecan 2 [K16336]
* THBS1 (103245860): thrombospondin 1 [K16857]
* 103218587: killer cell lectin-like receptor 2 [K23459]
